Organism: Eragrostis curvula
Source: MapMan bin assignment (PLAZA 5.0)

Genes assigned to this bin (1):
- EJB05_04967

MapMan bin: Protein biosynthesis > organelle machinery > plastidial ribosome > small ribosomal subunit proteome > component psRPS13 or mtRPS13
Identifier: 17.7.2.2.13
Parent bin: Protein biosynthesis > organelle machinery > plastidial ribosome > small ribosomal subunit proteome
